Pyrimidine salvage in Ignisphaera aggregans DSM 17230

Genome GCA_000145985.1 (Crenarchaeota); 3 of 11 orthologous groups present.

- SsnA, Cytosine deaminase (COG0402; EC 3.5.4.1): Igag_0028 (ADM26881.1, 363 aa), Igag_0221 (ADM27070.1, 373 aa)
  cytosine + H2O + H(+) = uracil + NH4(+)
- NrdA, Ribonucleotide reductase alpha subunit (COG0209; EC 1.17.4.1): Igag_1190 (ADM27996.1, 877 aa)
  a 2'-deoxyribonucleoside 5'-diphosphate + [thioredoxin]-disulfide + H2O = a ribonucleoside 5'-diphosphate + [thioredoxin]-dithiol
- Udp, Uridine phosphorylase (COG2820; EC 2.4.2.3): Igag_0985 (ADM27800.1, 243 aa)
  uridine + phosphate = alpha-D-ribose 1-phosphate + uracil
Not found in this genome: Cdd (COG0295), Upp (COG0035), PyrR (COG2065), Udk (COG0572), DeoA (COG0213), NrdB (COG0208), Tdk (COG1435), URH1 (COG1957)
